D-Glutamine and D-glutamate metabolism in unclassified Bacteroidales (metagenomic species pangenome msp_1108)
Subsystem of Gut microbiome atlas model msp_1108, a genome-scale metabolic model of unclassified Bacteroidales (metagenomic species pangenome msp_1108). It holds 3 reactions.
The model file names no subsystems; reactions are grouped by the subsystem or pathway that their identifiers have in BiGG, VMH, KEGG or MetaCyc, so a group may be only a fragment of its pathway.

1. L-Glutamate racemase, EC 5.1.1.3
   L-Glutamate <=> D-Glutamate  (cytosol)

2. UDP-N-acetylmuramoyl-L-alanine:D-glutamate ligase(ADP-forming), EC 6.3.2.9
   ATP + D-Glutamate + UDP-N-acetylmuramoyl-L-alanine => ADP + Phosphate + H+ + UDP-N-acetylmuramoyl-L-alanyl-D-glutamate  (cytosol)

3. UDP-N-acetylmuramate:L-alanine ligase (ADP-forming), EC 6.3.2.8
   ATP + L-Alanine + UDP-MurNAc => ADP + Phosphate + H+ + UDP-N-acetylmuramoyl-L-alanine  (cytosol)